# Amino acid metabolism > biosynthesis > glutamate family > histidine > histidinol dehydrogenase

Organism: Erigeron canadensis
Source: MapMan bin assignment (PLAZA 5.0)

Genes assigned to this bin (1):
- ECA238G2995

Identifier: 4.1.1.2.9
Parent bin: Amino acid metabolism > biosynthesis > glutamate family > histidine
